# RNA processing > organelle machinery > post-transcriptional gene expression regulation > plastidial mRNA chaperone (RLSB/BSF)

Organism: Saccharum spontaneum
Source: MapMan bin assignment (PLAZA 5.0)

Genes assigned to this bin (6):
Sspon.03G0012140-1A Sspon.03G0012140-2B Sspon.03G0012140-3C Sspon.07G0003300-1A Sspon.07G0003300-2B Sspon.07G0035440-1D

Identifier: 16.11.5.1
Parent bin: RNA processing > organelle machinery > post-transcriptional gene expression regulation
